Butanoate metabolism - Roseimaritima ulvae
KEGG pathway rul00650
Organism: Roseimaritima ulvae (Prokaryotes > Bacteria > Planctomycetota > Roseimaritima)
Genes are placed on KEGG's reference pathway by orthology. The organism may not use every step.
Class: Metabolism > Carbohydrate metabolism

Reactions
  Succinate semialdehyde => Succinate. Succinate semialdehyde + NAD+ + H2O <=> Succinate + NADH + H+ (R00713, EC 1.2.1.16). Catalysed by succinate-semialdehyde dehydrogenase / glutarate-semialdehyde dehydrogenase: gabD1 (UC8_35080).
  Succinate semialdehyde => Succinate. Succinate semialdehyde + NADP+ + H2O <=> Succinate + NADPH + H+ (R00714, EC 1.2.1.16, 1.2.1.79). Catalysed by succinate-semialdehyde dehydrogenase / glutarate-semialdehyde dehydrogenase: gabD1.
  Succinate <=> Fumarate. Quinone + Succinate <=> Hydroquinone + Fumarate (R02164, EC 1.3.5.1). Catalysed by succinate dehydrogenase flavoprotein subunit: frdA (UC8_02650); succinate dehydrogenase iron-sulfur subunit: frdB (UC8_02640); succinate dehydrogenase cytochrome b subunit: sdhC (UC8_02660).
  Pyruvate => (S)-2-Acetolactate. (S)-2-Acetolactate + CO2 <=> 2 Pyruvate (R00226, EC 2.2.1.6). Catalysed by acetolactate synthase I/II/III large subunit: ilvB_1 (UC8_38420), ilvB_2 (UC8_43460); acetolactate synthase I/III small subunit: ilvH (UC8_16860).
  Pyruvate => Acetyl-CoA. 2 Reduced ferredoxin + Acetyl-CoA + CO2 + 2 H+ <=> 2 Oxidized ferredoxin + Pyruvate + CoA (R01196, EC 1.2.7.11). Catalysed by 2-oxoglutarate/2-oxoacid ferredoxin oxidoreductase subunit alpha: korA (UC8_46890); 2-oxoglutarate/2-oxoacid ferredoxin oxidoreductase subunit beta: korB (UC8_46880).
  Crotonoyl-CoA <=> (S)-3-Hydroxybutanoyl-CoA. (S)-3-Hydroxybutanoyl-CoA <=> Crotonoyl-CoA + H2O (R03026, EC 4.2.1.17). Catalysed by 3-hydroxyacyl-CoA dehydrogenase / enoyl-CoA hydratase / 3-hydroxybutyryl-CoA epimerase: fadJ (UC8_39480); 3-hydroxyacyl-CoA dehydrogenase / enoyl-CoA hydratase / 3-hydroxybutyryl-CoA epimerase / enoyl-CoA isomerase: fadB (UC8_46190).
  (S)-3-Hydroxybutanoyl-CoA <=> Acetoacetyl-CoA. (S)-3-Hydroxybutanoyl-CoA + NAD+ <=> Acetoacetyl-CoA + NADH + H+ (R01975, EC 1.1.1.35). Catalysed by 3-hydroxyacyl-CoA dehydrogenase / enoyl-CoA hydratase / 3-hydroxybutyryl-CoA epimerase: fadJ; 3-hydroxyacyl-CoA dehydrogenase / enoyl-CoA hydratase / 3-hydroxybutyryl-CoA epimerase / enoyl-CoA isomerase: fadB.
  (S)-3-Hydroxybutanoyl-CoA <=> (R)-3-Hydroxybutanoyl-CoA (R03276, EC 5.1.2.3). Catalysed by 3-hydroxyacyl-CoA dehydrogenase / enoyl-CoA hydratase / 3-hydroxybutyryl-CoA epimerase: fadJ; 3-hydroxyacyl-CoA dehydrogenase / enoyl-CoA hydratase / 3-hydroxybutyryl-CoA epimerase / enoyl-CoA isomerase: fadB.
  (R)-3-Hydroxybutanoyl-CoA <=> Crotonoyl-CoA. (R)-3-Hydroxybutanoyl-CoA <=> Crotonoyl-CoA + H2O (R03027, EC 4.2.1.55). Catalysed by 3-hydroxybutyryl-CoA dehydratase: paaZ (UC8_55810).
